Glycolysis / Gluconeogenesis in Mycobacterium koreense KCTC 19819
Subsystem of EMBL GEMs Mycobacterium koreense KCTC 19819, a genome-scale metabolic model of Mycobacterium koreense KCTC 19819. It holds 20 reactions and 24 genes.
The model file names no subsystems; reactions are grouped by the subsystem or pathway that their identifiers have in BiGG, VMH, KEGG or MetaCyc, so a group may be only a fragment of its pathway.

1. Enolase, EC 4.2.1.11
   D-Glycerate 2-phosphate <=> H2O + Phosphoenolpyruvate  (cytosol)
   Genes: WP_085305330.1

2. Pyruvate kinase, EC 2.7.1.40
   ADP + H+ + Phosphoenolpyruvate => ATP + Pyruvate  (cytosol)
   Genes: WP_085301790.1

3. L-lactate dehydrogenase, EC 1.1.1.27
   L-Lactate + NAD+ <=> H+ + NADH + Pyruvate  (cytosol)
   Genes: WP_069392830.1

4. Pyruvate dehydrogenase, EC 2.3.1.12
   CoA + NAD+ + Pyruvate => Acetyl-CoA + CO2 + NADH  (cytosol)
   Genes: WP_069391487.1 and WP_085302043.1 and WP_085303186.1

5. Pyruvate-ferredoxin oxidoreductase, EC 1.2.7.1, 1.2.7.11
   CoA + Pyruvate + 2 Oxidized ferredoxin => Acetyl-CoA + CO2 + H+ + 2 Reduced ferredoxin  (cytosol)

6. Fructose-bisphosphate aldolase, EC 4.1.2.13
   D-Fructose 1,6-bisphosphate <=> Dihydroxyacetone phosphate + Glyceraldehyde 3-phosphate  (cytosol)
   Genes: WP_069390646.1

7. Triose-phosphate isomerase, EC 5.3.1.1
   Dihydroxyacetone phosphate <=> Glyceraldehyde 3-phosphate  (cytosol)
   Genes: WP_069391972.1

8. Glyceraldehyde-3-phosphate dehydrogenase, EC 1.2.1.59
   Glyceraldehyde 3-phosphate + NAD+ + Phosphate <=> 3-Phospho-D-glyceroyl phosphate + H+ + NADH  (cytosol)
   Genes: WP_085301716.1

9. Phosphoglycerate kinase, EC 2.7.2.3
   3-Phospho-D-glycerate + ATP <=> 3-Phospho-D-glyceroyl phosphate + ADP  (cytosol)
   Genes: WP_085301718.1

10. Fructose-bisphosphatase, EC 3.1.3.11
   D-Fructose 1,6-bisphosphate + H2O => D-Fructose 6-phosphate + Phosphate  (cytosol)
   Genes: WP_069392546.1 or WP_085303853.1

11. Glucose-6-phosphate isomerase, EC 5.3.1.9
   D-Glucose 6-phosphate <=> D-Fructose 6-phosphate  (cytosol)
   Genes: WP_085303522.1

12. Glycine-cleavage complex, EC 1.8.1.4
   NAD+ + Dihydrolipolprotein => H+ + NADH + Lipoylprotein  (cytosol)
   Genes: WP_085304139.1

13. Hexokinase (D-glucose:ATP), EC 2.7.1.2
   ATP + D-Glucose => ADP + D-Glucose 6-phosphate + H+  (cytosol)
   Genes: WP_069392808.1

14. PEPCK re, EC 4.1.1.32
   GTP + Oxaloacetate => CO2 + GDP + Phosphoenolpyruvate  (cytosol)
   Genes: WP_085305088.1

15. Phosphoglycerate mutase, EC 5.4.2.12
   D-Glycerate 2-phosphate <=> 3-Phospho-D-glycerate  (cytosol)
   Genes: WP_084228517.1 or WP_085302063.1 or WP_085303148.1 or WP_085304064.1

16. 1,4-alpha-glucan branching enzyme (glycogen -> bglycogen), EC 2.4.1.18
   Glycogen => Branching glycogen  (cytosol)
   Genes: WP_085305041.1

17. Glycogen debranching enzyme (bglycogen -> glycogen), EC 2.4.1.18
   Branching glycogen => Glycogen  (cytosol)
   Genes: WP_085301778.1

18. Glycogen phosphorylase
   Glycogen + Phosphate => D-Glucose 1-phosphate  (cytosol)
   Genes: WP_069390983.1 or WP_085305041.1

19. Glucose-1-phosphate adenylyltransferase, EC 2.7.7.27
   ATP + D-Glucose 1-phosphate + H+ => ADPglucose + Diphosphate  (cytosol)
   Genes: WP_069392116.1

20. Glycogen synthase (ADPGlc), EC 2.4.1.21
   ADPglucose => ADP + Glycogen + H+  (cytosol)

Genes: WP_085305330.1, WP_069390646.1, WP_069392546.1, WP_085303853.1, WP_085301716.1, WP_085304139.1, WP_085305041.1, WP_069390983.1, WP_085301778.1, WP_069392116.1, WP_069392808.1, WP_069392830.1, WP_069391487.1, WP_085302043.1, WP_085303186.1, WP_085305088.1, WP_085303522.1, WP_085301718.1, WP_084228517.1, WP_085302063.1, WP_085303148.1, WP_085304064.1, WP_085301790.1, WP_069391972.1